DUMP biosynthesis in Pseudoluteimonas lycopersici

Class: Pyrimidine metabolism. Proteins placed by automatic annotation (unreviewed entries).

Sub-pathway: dUMP from dCTP (dUTP route)
Step 1 of 2: dCTP deaminase (EC 3.5.4.13). Genes: dcd (FNZ56_01795, A0A516V2E7)
  dCTP + H2O + H(+) = dUTP + NH4(+) [RHEA:22680]
Step 2 of 2: dUTP diphosphatase (EC 3.6.1.23). Genes: dut (FNZ56_08535, A0A516V5X2)
  dUTP + H2O = dUMP + diphosphate + H(+) [RHEA:10248]
